UDP-alpha-D-xylose biosynthesis in Trypanosoma cruzi strain CL Brener

Class: Nucleotide-sugar biosynthesis. Proteins placed by automatic annotation (unreviewed entries).

Sub-pathway: UDP-alpha-D-xylose from UDP-alpha-D-glucuronate
Step 1 of 1: UDP-glucuronate decarboxylase (EC 4.1.1.35). Genes: Tc00.1047053509051.30 (Q4CVL0), Tc00.1047053509965.380 (Q4E0S3)
  UDP-alpha-D-glucuronate + H(+) = UDP-alpha-D-xylose + CO2 [RHEA:23916]
